# Chemical carcinogenesis - DNA adducts - Oryx dammah (scimitar-horned oryx)
KEGG pathway oda05204
Organism: Oryx dammah (scimitar-horned oryx) (Eukaryotes > Animals > Mammals > Artiodactyla)
Genes are placed on KEGG's reference pathway by orthology. The organism may not use every step.
Class: Human Diseases > Cancer: overview

## Genes
- 120880850: carbonyl reductase [NADPH] 1-like isoform X1 [K00079; EC 1.1.1.184, 1.1.1.189, 1.1.1.197]
- 120880865: carbonyl reductase [NADPH] 1 [K00079; EC 1.1.1.184, 1.1.1.189, 1.1.1.197]
- 120880873: carbonyl reductase [NADPH] 1-like [K00079; EC 1.1.1.184, 1.1.1.189, 1.1.1.197]
- NAT1 (120865875): arylamine N-acetyltransferase [K00622; EC 2.3.1.5]
- 120856472: UDP-glucuronosyltransferase 1A1-like isoform X1 [K00699; EC 2.4.1.17]
- 120856473: UDP-glucuronosyltransferase 1-6-like [K00699; EC 2.4.1.17]
- 120856476: UDP-glucuronosyltransferase 1A3-like [K00699; EC 2.4.1.17]
- 120856614: UDP-glucuronosyltransferase 1A3-like [K00699; EC 2.4.1.17]
- 120859221: UDP-glucuronosyltransferase 1A3-like [K00699; EC 2.4.1.17]
- 120859222: UDP-glucuronosyltransferase 1A3-like [K00699; EC 2.4.1.17]
- 120859458: UDP-glucuronosyltransferase 2B17-like [K00699; EC 2.4.1.17]
- 120862191: UDP-glucuronosyltransferase 2B31-like isoform X1 [K00699; EC 2.4.1.17]
- 120862192: UDP-glucuronosyltransferase 2B4-like [K00699; EC 2.4.1.17]
- 120862194: UDP-glucuronosyltransferase 2B4-like isoform X1 [K00699; EC 2.4.1.17]
- 120862195: UDP-glucuronosyltransferase 2B4-like [K00699; EC 2.4.1.17]
- 120862196: UDP-glucuronosyltransferase 2B4-like isoform X1 [K00699; EC 2.4.1.17]
- 120862197: UDP-glucuronosyltransferase 2C1-like [K00699; EC 2.4.1.17]
- 120862203: UDP-glucuronosyltransferase 2C1-like [K00699; EC 2.4.1.17]
- 120862204: UDP-glucuronosyltransferase 2C1-like isoform X1 [K00699; EC 2.4.1.17]
- 120862205: UDP-glucuronosyltransferase 2A3 isoform X1 [K00699; EC 2.4.1.17]
- 120852790: LOW QUALITY PROTEIN: glutathione S-transferase omega-1-like [K00799; EC 2.5.1.18]
- MGST3 (120855501): microsomal glutathione S-transferase 3 [K00799; EC 2.5.1.18]
- 120856724: glutathione S-transferase Mu 5 [K00799; EC 2.5.1.18]
- 120856725: glutathione S-transferase Mu 1 isoform X1 [K00799; EC 2.5.1.18]
- 120856726: glutathione S-transferase Mu 1-like [K00799; EC 2.5.1.18]
- MGST1 (120858903): microsomal glutathione S-transferase 1 [K00799; EC 2.5.1.18]
- 120859402: glutathione S-transferase A1-like [K00799; EC 2.5.1.18]
- 120859403: glutathione S-transferase A1-like [K00799; EC 2.5.1.18]
- 120859986: glutathione S-transferase Mu 1 [K00799; EC 2.5.1.18]
- 120859988: glutathione S-transferase Mu 1-like [K00799; EC 2.5.1.18]
- 120870011: glutathione S-transferase A2 [K00799; EC 2.5.1.18]
- GSTA4 (120870012): glutathione S-transferase A4 [K00799; EC 2.5.1.18]
- 120870013: glutathione S-transferase alpha-4-like [K00799; EC 2.5.1.18]
- MGST2 (120870918): microsomal glutathione S-transferase 2 isoform X1 [K00799; EC 2.5.1.18]
- 120871293: glutathione S-transferase theta-4 isoform X1 [K00799; EC 2.5.1.18]
- 120871295: glutathione S-transferase theta-1 isoform X1 [K00799; EC 2.5.1.18]
- 120871296: glutathione S-transferase theta-3-like isoform X1 [K00799; EC 2.5.1.18]
- 120873606: glutathione S-transferase omega-1-like [K00799; EC 2.5.1.18]
- 120873607: glutathione S-transferase omega-1-like isoform X1 [K00799; EC 2.5.1.18]
- GSTO2 (120873608): glutathione S-transferase omega-2 [K00799; EC 2.5.1.18]
- 120877077: aryl sulfotransferase [K01014; EC 2.8.2.1]
- EPHX1 (120880347): microsomal epoxide hydrolase [K01253; EC 3.3.2.9]
- HPGDS (120861926): prostaglandin-H2 D-isomerase / glutathione transferase [K04097; EC 5.3.99.2, 2.5.1.18]
- 120875451: cytochrome P450 1A1 [K07408; EC 1.14.14.1]
- 120875452: cytochrome P450 1A2-like [K07409; EC 1.14.14.1]
- 120851684: cytochrome P450 1B1 [K07410; EC 1.14.14.1]
- 120873493: cytochrome P450 2C21-like [K07413; EC 1.14.14.1]
- 120873494: cytochrome P450 2C21-like [K07413; EC 1.14.14.1]
- 120873527: cytochrome P450 2C23-like [K07413; EC 1.14.14.1]
- 120873718: cytochrome P450 2C19-like [K07413; EC 1.14.14.1]
- 120873719: cytochrome P450 2C18-like [K07413; EC 1.14.14.1]
- 120873724: cytochrome P450 2C31-like [K07413; EC 1.14.14.1]
- 120873945: cytochrome P450 2E1 [K07415; EC 1.14.14.-]
- 120879764: cytochrome P450 3A28 [K07424; EC 1.14.14.1]
- 120879780: cytochrome P450 3A24 [K07424; EC 1.14.14.1]
- 120879796: cytochrome P450 3A24-like [K07424; EC 1.14.14.1]
- 120879810: cytochrome P450 3A24-like [K07424; EC 1.14.14.1]
- 120872213: sulfotransferase 2A1-like [K11822; EC 2.8.2.14]
- PTGS2 (120880449): prostaglandin G/H synthase 2 [K11987; EC 1.14.99.1]
- GSTK1 (120877699): glutathione S-transferase kappa 1 [K13299; EC 2.5.1.18]
- HSD11B1L (120864858): hydroxysteroid 11-beta-dehydrogenase 1-like protein isoform X1 [K15680; EC 1.1.1.146]
- HSD11B1 (120880020): corticosteroid 11-beta-dehydrogenase isozyme 1 isoform X1 [K15680; EC 1.1.1.146]
- GSTP1 (120874784): glutathione S-transferase P [K23790; EC 2.5.1.18]
- 120874785: glutathione S-transferase P [K23790; EC 2.5.1.18]
